Gemmobacter-aquarius (paromita98/RECONSTRUCTION-OF-GENOME-SCALE-METABOLIC-MODEL): adenosine nucleotides degradation II
Organism: Paragemmobacter aquarius
30 reactions and 3 genes.

1. Adenosine 5'-monophosphate phosphohydrolase (rxn00132_c0), EC 3.1.3.5
   H2O + AMP => Phosphate + Adenosine  (cytosol)

2. Adenosine aminohydrolase (rxn01137_c0), EC 3.5.4.4
   H2O + H+ + Adenosine => NH3 + Inosine  (cytosol)

3. inosine:phosphate alpha-D-ribosyltransferase (rxn01358_c0), EC 2.4.2.1
   Phosphate + Inosine <=> Ribose 1-phosphate + HYXN  (cytosol)
   Genes: NZ_CP028918_1_2702678_2703361

4. hypoxanthine:NAD+ oxidoreductase (rxn01297_c0), EC 1.17.1.4, 1.1.1.204
   H2O + NAD + HYXN <=> H+ + NADH + XAN  (cytosol)
   Genes: NZ_CP028918_1_1836459_1834108

5. xanthine:NAD+ oxidoreductase (rxn01522_c0), EC 1.17.1.4, 1.1.1.204
   H2O + NAD + XAN <=> H+ + NADH + Urate  (cytosol)
   Genes: NZ_CP028918_1_1836459_1834108

6. Deoxyinosine:orthophosphate ribosyltransferase (rxn01985_c0), EC 2.4.2.2, 2.4.2.4
   Phosphate + Deoxyinosine <=> HYXN + deoxyribose-1-phosphate  (cytosol)
   Genes: NZ_CP028918_1_2702678_2703361 or NZ_CP028918_1_2768759_2767578

7. Deoxyguanosine:orthophosphate ribosyltransferase (rxn01446_c0), EC 2.4.2.2, 2.4.2.4
   Phosphate + Deoxyguanosine <=> Guanine + deoxyribose-1-phosphate  (cytosol)
   Genes: NZ_CP028918_1_2702678_2703361 or NZ_CP028918_1_2768759_2767578

8. guanosine:phosphate alpha-D-ribosyltransferase (rxn01548_c0), EC 2.4.2.1
   Phosphate + Guanosine <=> Ribose 1-phosphate + Guanine  (cytosol)
   Genes: NZ_CP028918_1_2702678_2703361

9. Adenosine:phosphate alpha-D-ribosyltransferase (rxn01138_c0), EC 2.4.2.1
   Phosphate + Adenosine <=> Adenine + Ribose 1-phosphate  (cytosol)
   Genes: NZ_CP028918_1_2702678_2703361

10. Deoxyadenosine:orthophosphate ribosyltransferase (rxn01859_c0), EC 2.4.2.1
   Phosphate + Deoxyadenosine <=> Adenine + deoxyribose-1-phosphate  (cytosol)
   Genes: NZ_CP028918_1_2702678_2703361

11. deoxyuridine:orthophosphate 2-deoxy-D-ribosyltransferase (rxn01799_c0), EC 2.4.2.2, 2.4.2.4
   Phosphate + Deoxyuridine <=> Uracil + deoxyribose-1-phosphate  (cytosol)
   Genes: NZ_CP028918_1_2702678_2703361 or NZ_CP028918_1_2768759_2767578

12. purine-nucleoside:phosphate ribosyltransferase (rxn01684_c0), EC 2.4.2.1
   Phosphate + Nebularine <=> Ribose 1-phosphate + Purine  (cytosol)
   Genes: NZ_CP028918_1_2702678_2703361

13. Cytidine-5'-monophosphate phosphohydrolase (rxn00363_c0), EC 3.1.3.5
   H2O + CMP => Phosphate + Cytidine  (cytosol)

14. Uridine 5'-monophosphate phosphohydrolase (rxn00708_c0), EC 3.1.3.5
   H2O + UMP => Phosphate + Uridine  (cytosol)

15. Inosine 5'-monophosphate phosphohydrolase (rxn00831_c0), EC 3.1.3.5
   H2O + IMP => Phosphate + Inosine  (cytosol)

16. Guanosine 5'-monophosphate phosphohydrolase (rxn00913_c0), EC 3.1.3.5
   H2O + GMP => Phosphate + Guanosine  (cytosol)

17. Thymidylate 5'-phosphohydrolase (rxn01145_c0), EC 3.1.3.5
   H2O + dTMP => Phosphate + Thymidine  (cytosol)

18. 2'-Deoxycytidine 5'-monophosphate phosphohydrolase (rxn01218_c0), EC 3.1.3.5
   H2O + dCMP => Phosphate + Deoxycytidine  (cytosol)

19. 2'-Deoxyguanosine 5'-monophosphate phosphohydrolase (rxn01445_c0), EC 3.1.3.5
   H2O + dGMP => Phosphate + Deoxyguanosine  (cytosol)

20. 2'-Deoxyadenosine 5'-monophosphate phosphohydrolase (rxn01507_c0), EC 3.1.3.5
   H2O + dAMP => Phosphate + Deoxyadenosine  (cytosol)

21. Deoxyadenosine aminohydrolase (rxn01858_c0), EC 3.5.4.4
   H2O + H+ + Deoxyadenosine => NH3 + Deoxyinosine  (cytosol)

22. 2'-Deoxyuridine 5'-monophosphate phosphohydrolase (rxn01521_c0), EC 3.1.3.5
   H2O + dUMP => Phosphate + Deoxyuridine  (cytosol)

23. Nicotinamide ribonucleotide phosphohydrolase (rxn01670_c0), EC 3.1.3.5
   H2O + Nicotinamide ribonucleotide => Phosphate + N-Ribosylnicotinamide  (cytosol)

24. N-Ribosylnicotinamide:orthophosphate ribosyltransferase (rxn01646_c0), EC 2.4.2.1
   Phosphate + N-Ribosylnicotinamide => H+ + Ribose 1-phosphate + Nicotinamide  (cytosol)
   Genes: NZ_CP028918_1_2702678_2703361

25. Xanthosine 5'-phosphate phosphohydrolase (rxn01961_c0), EC 3.1.3.5
   H2O + XMP => Phosphate + Xanthosine  (cytosol)

26. Xanthosine:orthophosphate ribosyltransferase (rxn01649_c0), EC 2.4.2.1
   Phosphate + Xanthosine => Ribose 1-phosphate + XAN  (cytosol)
   Genes: NZ_CP028918_1_2702678_2703361

27. Nicotinate D-ribonucleotide phosphohydrolase (rxn02400_c0), EC 3.1.3.5
   H2O + Nicotinate ribonucleotide => Phosphate + Nicotinate D-ribonucleoside  (cytosol)

28. Nicotinate D-ribonucleoside:orthophosphate ribosyltransferase (rxn01647_c0), EC 2.4.2.1
   Phosphate + Nicotinate D-ribonucleoside => H+ + Ribose 1-phosphate + Niacin  (cytosol)
   Genes: NZ_CP028918_1_2702678_2703361

29. 5'-ribonucleotide phosphohydrolase (rxn05050_c0), EC 3.1.3.5
   H2O + 5'-Ribonucleotide => Phosphate + H+ + Ribonucleoside  (cytosol)

30. 5'-nucleotidase (dIMP) (rxn09010_c0), EC 3.1.3.5
   H2O + dIMP => Phosphate + Deoxyinosine  (cytosol)

Genes: NZ_CP028918_1_2702678_2703361, NZ_CP028918_1_1836459_1834108, NZ_CP028918_1_2768759_2767578